A KEGG organism pathway
Organism: Pseudoalteromonas carrageenovora (Prokaryotes > Bacteria > other Gammaproteobacteria > Pseudoalteromonas)
Derived from the reference map by orthology, which does not show that the pathway is active here.

## Reactions
  L-Aspartate => L-Asparagine. ATP + L-Aspartate + Ammonia <=> AMP + Diphosphate + L-Asparagine (R00483, EC 6.3.1.1). Catalysed by aspartate--ammonia ligase: PC2016_0266.
  L-Asparagine => L-Aspartate. L-Asparagine + H2O <=> L-Aspartate + Ammonia (R00485, EC 3.5.1.1). Catalysed by L-asparaginase: PC2016_1464; L-asparaginase / beta-aspartyl-peptidase: PC2016_1167.
  3-Cyano-L-alanine => gamma-Glutamyl-beta-cyanoalanine. 3-Cyano-L-alanine + L-Glutamate <=> gamma-Glutamyl-beta-cyanoalanine + H2O (R03970, EC 2.3.2.2). Catalysed by gamma-glutamyltranspeptidase / glutathione hydrolase: PC2016_1632, PC2016_2262.
  3-Aminopropiononitrile => gamma-Glutamyl-beta-aminopropiononitrile. 3-Aminopropiononitrile + L-Glutamate <=> gamma-Glutamyl-beta-aminopropiononitrile + H2O (R03971, EC 2.3.2.2). Catalysed by gamma-glutamyltranspeptidase / glutathione hydrolase: PC2016_1632, PC2016_2262.
  Dhurrin => (S)-4-Hydroxymandelonitrile. Dhurrin + H2O <=> (S)-4-Hydroxymandelonitrile + beta-D-Glucose (R10035, EC 3.2.1.21). Catalysed by beta-glucosidase: PC2016_1296, PC2016_1325; beta-glucosidase: PC2016_1295, PC2016_1323.
  Glycine <=> L-Serine. 5,10-Methylenetetrahydrofolate + Glycine + H2O <=> Tetrahydrofolate + L-Serine (R00945, EC 2.1.2.1). Catalysed by glycine hydroxymethyltransferase: PC2016_2542.
  Prunasin => Mandelonitrile. Prunasin + H2O <=> Mandelonitrile + D-Glucose (R02558, EC 3.2.1.21). Catalysed by beta-glucosidase: PC2016_1296, PC2016_1325; beta-glucosidase: PC2016_1295, PC2016_1323.
  Amygdalin => Prunasin. Prunasin + D-Glucose <=> Amygdalin + H2O (R02985, EC 3.2.1.21). Catalysed by beta-glucosidase: PC2016_1296, PC2016_1325; beta-glucosidase: PC2016_1295, PC2016_1323.
  Lotaustralin => (2R)-2-Hydroxy-2-methylbutanenitrile. Lotaustralin + H2O <=> (2R)-2-Hydroxy-2-methylbutanenitrile + beta-D-Glucose (R10039, EC 3.2.1.21). Catalysed by beta-glucosidase: PC2016_1296, PC2016_1325; beta-glucosidase: PC2016_1295, PC2016_1323.
  Linamarin => Acetone cyanohydrin. Linamarin + H2O <=> Acetone cyanohydrin + beta-D-Glucose (R10040, EC 3.2.1.21). Catalysed by beta-glucosidase: PC2016_1296, PC2016_1325; beta-glucosidase: PC2016_1295, PC2016_1323.

The pathway described above: Cyanoamino acid metabolism - Pseudoalteromonas carrageenovora
KEGG pathway pcar00460
Class: Metabolism > Metabolism of other amino acids
